Amino acid metabolism > biosynthesis > serine family > cysteine > serine O-acetyltransferase (SAT)
Secale cereale, MapMan bin assignment (PLAZA 5.0)

Identifier: 4.1.4.2.1
Parent bin: Amino acid metabolism > biosynthesis > serine family > cysteine

Genes assigned to this bin (4):
GWHGASIY015934, GWHGASIY037978, GWHGASIY029411, GWHGASIY004694
